A KEGG organism pathway
Organism: Vibrio iocasae (Prokaryotes > Bacteria > other Gammaproteobacteria > Vibrio)
Projected from a reference pathway through KEGG orthologs, so not all of it need apply to this organism.
Only part of this genome's gene assignments is listed here.

## Reaction sequence 1 (genes listed for only part of it)
1) L-Aspartate => Iminoaspartate. L-Aspartate + Oxygen <=> Iminoaspartate + Hydrogen peroxide (R00481, EC 1.4.3.16). Catalysed by L-aspartate oxidase: nadB (SNR28_11685).
2) Iminoaspartate => Quinolinate. Quinolinate + 2 H2O + Orthophosphate <=> Iminoaspartate + Glycerone phosphate (R04292, EC 2.5.1.72). Catalysed by quinolinate synthase: nadA (SNR28_15310).
3) Quinolinate => Nicotinate D-ribonucleotide. Nicotinate D-ribonucleotide + Diphosphate + CO2 <=> Quinolinate + 5-Phospho-alpha-D-ribose 1-diphosphate (R03348, EC 2.4.2.19). Catalysed by nicotinate-nucleotide pyrophosphorylase (carboxylating): nadC (SNR28_23385).
4) Nicotinate D-ribonucleotide <=> Deamino-NAD+. Reaction R03005.
5) Deamino-NAD+ => NAD+. ATP + Deamino-NAD+ + L-Glutamine + H2O <=> AMP + Diphosphate + NAD+ + L-Glutamate (R00257, EC 6.3.5.1). Catalysed by NAD+ synthase (glutamine-hydrolysing): nadE (SNR28_02730).

## Further reactions
Maleic acid <=> Fumarate (R01087, EC 5.2.1.1). Catalysed by maleate isomerase: SNR28_09130.
Nicotinate D-ribonucleotide => Nicotinate D-ribonucleoside. Nicotinate D-ribonucleotide + H2O <=> Nicotinate D-ribonucleoside + Orthophosphate (R03346, EC 3.1.3.5). Catalysed by 5'/3'-nucleotidase: surE (SNR28_23565); 5'-nucleotidase / UDP-sugar diphosphatase: ushA (SNR28_13690).
Nicotinate D-ribonucleoside <=> Nicotinate. Nicotinate D-ribonucleoside + Orthophosphate <=> Nicotinate + alpha-D-Ribose 1-phosphate + H+ (R02295, EC 2.4.2.1). Catalysed by purine-nucleoside phosphorylase: deoD (SNR28_02385), deoD (SNR28_08575), deoD (SNR28_22875).
Deamino-NAD+ => Nicotinate D-ribonucleotide. Deamino-NAD+ + H2O <=> AMP + Nicotinate D-ribonucleotide (R03004, EC 3.6.1.22, 3.6.1.9). Catalysed by NAD+ diphosphatase: nudC (SNR28_25540); nucleoside triphosphate diphosphatase: mazG (SNR28_11760).
NAD+ => Nicotinamide D-ribonucleotide. NAD+ + H2O <=> AMP + Nicotinamide D-ribonucleotide (R00103, EC 3.6.1.22, 3.6.1.9). Catalysed by NAD+ diphosphatase: nudC; nucleoside triphosphate diphosphatase: mazG.
NAD+ => NADP+. ATP + NAD+ <=> ADP + NADP+ (R00104, EC 2.7.1.23). Catalysed by NAD+ kinase: nadK (SNR28_12835).
NAD+ <=> NADP+. NADPH + NAD+ <=> NADP+ + NADH (R00112, EC 1.6.1.1). Catalysed by NAD(P) transhydrogenase: sthA (SNR28_25995).
NAD+ => Nicotinamide. NAD+ + Histone N6-acetyl-L-lysine + H2O <=> Nicotinamide + Histone-L-lysine + O-Acetyl-ADP-ribose + H+ (R10633, EC 2.3.1.286). Catalysed by NAD-dependent protein deacetylase/lipoamidase: cobB (SNR28_17980).
NAD+ => Nicotinamide. NAD+ + Protein N6-acetyl-L-lysine + H2O <=> Nicotinamide + Protein lysine + O-Acetyl-ADP-ribose + H+ (R10634, EC 2.3.1.286). Catalysed by NAD-dependent protein deacetylase/lipoamidase: cobB.
NAD+ <=> NADP+. NADPH + NAD+ + H+ <=> NADP+ + NADH + H+ (R13176, EC 7.1.1.1). Catalysed by proton-translocating NAD(P)+ transhydrogenase subunit beta: pntB (SNR28_04760).
Nicotinamide D-ribonucleotide => Nicotinamide-beta-riboside. Nicotinamide D-ribonucleotide + H2O <=> Nicotinamide-beta-riboside + Orthophosphate (R02323, EC 3.1.3.5). Catalysed by 5'/3'-nucleotidase: surE; 5'-nucleotidase / UDP-sugar diphosphatase: ushA.
Nicotinamide-beta-riboside <=> Nicotinamide. Nicotinamide-beta-riboside + Orthophosphate <=> Nicotinamide + alpha-D-Ribose 1-phosphate (R02294, EC 2.4.2.1). Catalysed by purine-nucleoside phosphorylase: deoD.

This pathway is Nicotinate and nicotinamide metabolism - Vibrio iocasae.
KEGG pathway vic00760
Class: Metabolism > Metabolism of cofactors and vitamins
